Organism: Equus caballus

Ligands in cell-cell communication lists:
1. LRRTM4: listed by ConnectomeDB2025; inferred from the human pair; PMID 23911103
2. SHH: listed by ConnectomeDB2025; inferred from the human pair; PMID 28696225

Receptor: GPC6